EMBL GEMs Xiangella phaseoli CGMCC 4 7038: Mannan Metabolism
Organism: Xiangella phaseoli CGMCC 4 7038
6 reactions and 2 genes.
The model file names no subsystems; reactions are grouped by the subsystem or pathway that their identifiers have in BiGG, VMH, KEGG or MetaCyc, so a group may be only a fragment of its pathway.

1. Hydrolysis of galactomannan (extracellular)
   149 H2O + Galactomannan (n=600 repeat units mannose, alpha-1,4 man) → 150 Galactomannan(n=4 repeat units mannose, alpha-1,4 man)  (extracellular space)
   Genes: WP_092373450.1

2. Hydrolysis of galactomannan (extracellular)
   99 H2O + Galactomannan (n=600 repeat units mannose, alpha-1,4 man) → 100 Galactomannan(n=6 repeat units mannose, alpha-1,4 man)  (extracellular space)
   Genes: WP_092373450.1

3. Hydrolysis of galactomannan (extracellular)
   124 H2O + Galactomannan (n=600 repeat units mannose, alpha-1,4 man) → 75 Galactomannan(n=4 repeat units mannose, alpha-1,4 man) + 50 Galactomannan(n=6 repeat units mannose, alpha-1,4 man)  (extracellular space)
   Genes: WP_092373450.1

4. Mannase
   H2O + Mannotetraose → D-Mannose + Mannotriose (beta-1,4)  (cytosol)
   Genes: WP_092373448.1

5. Mannase
   H2O + Mannotriose (beta-1,4) → D-Mannose + Mannobiose (beta-1,4)  (cytosol)
   Genes: WP_092373448.1

6. Mannase
   H2O + Mannobiose (beta-1,4) → 2 D-Mannose  (cytosol)
   Genes: WP_092373448.1